Organism: Marinitoga piezophila KA3, genome GCF_000255135.1 (Thermotogota); 1 of 9 orthologous groups of one pathway present.

- LpxD, UDP-3-O-[3-hydroxymyristoyl] glucosamine N-acyltransferase (COG1044; EC 2.3.1.191): MARPI_RS05600 (WP_014296621.1, 249 aa)
Not found in this genome: LpxA (COG1043), LpxC (COG0774), LpxB (COG0763), LpxK (COG1663), KdsA (COG2877), KdsB (COG1212), KdtA (COG1519), LpxP (COG1560)

Pathway or system: Lipid A biosynthesis.
